N-acetylneuraminate degradation in Oceanivirga miroungae

Class: Amino-sugar metabolism. Proteins placed by automatic annotation (unreviewed entries).

Sub-pathway: D-fructose 6-phosphate from N-acetylneuraminate
Step 3 of 5: N-acylglucosamine-6-phosphate 2-epimerase (EC 5.1.3.9). Genes: nanE (OMES3154_00405, A0A6I8MD95)
  an N-acyl-D-glucosamine 6-phosphate = an N-acyl-D-mannosamine 6-phosphate [RHEA:23932]
Step 5 of 5: glucosamine-6-phosphate deaminase (EC 3.5.99.6). Genes: nagB (OMES3154_00396, A0A6I8M8H4)
  alpha-D-glucosamine 6-phosphate + H2O = beta-D-fructose 6-phosphate + NH4(+) [RHEA:12172]
